# Pentose and glucuronate interconversions - Rouxiella sp. WC2420
KEGG pathway rou00040
Organism: Rouxiella sp. WC2420 (Prokaryotes > Bacteria > Enterobacteria > Rouxiella)
Genes are placed on KEGG's reference pathway by orthology. The organism may not use every step.
Only part of this genome's gene assignments is listed here.
Class: Metabolism > Carbohydrate metabolism

## Reactions
* D-Xylulose <=> D-Xylulose 5-phosphate. ATP + D-Xylulose <=> ADP + D-Xylulose 5-phosphate (R01639, EC 2.7.1.17). Catalysed by xylulokinase: xylB (AB3G37_08780).
* D-Glucose 1-phosphate => UDP-glucose. UTP + D-Glucose 1-phosphate <=> Diphosphate + UDP-glucose (R00289, EC 2.7.7.9). Catalysed by UTP--glucose-1-phosphate uridylyltransferase: galU (AB3G37_10255).
* D-Glucuronate <=> D-Fructuronate (R01482, EC 5.3.1.12). Catalysed by glucuronate isomerase: uxaC (AB3G37_21820).
* D-Galacturonate <=> D-Tagaturonate (R01983, EC 5.3.1.12). Catalysed by glucuronate isomerase: uxaC.
* L-Xylulose <=> L-Xylulose 1-phosphate. ATP + L-Xylulose <=> ADP + L-Xylulose 1-phosphate (R01902, EC 2.7.1.5). Catalysed by rhamnulokinase: rhaB (AB3G37_01230).
* L-Xylulose 1-phosphate <=> Glycerone phosphate + Glycolaldehyde (R01785, EC 4.1.2.19). Catalysed by rhamnulose-1-phosphate aldolase: rhaD (AB3G37_01240).
* 4-(4-Deoxy-alpha-D-gluc-4-enuronosyl)-D-galacturonate => 5-Dehydro-4-deoxy-D-glucuronate. 4-(4-Deoxy-alpha-D-gluc-4-enuronosyl)-D-galacturonate <=> 2 5-Dehydro-4-deoxy-D-glucuronate (R04382, EC 4.2.2.6). Catalysed by oligogalacturonide lyase: AB3G37_03500.
* Digalacturonate => 4-Deoxy-L-threo-hex-4-enopyranuronate. Digalacturonate <=> 4-Deoxy-L-threo-hex-4-enopyranuronate + D-Galacturonate (R13198, EC 4.2.2.6). Catalysed by oligogalacturonide lyase: AB3G37_03500.
* L-Arabinose <=> L-Ribulose (R01761, EC 5.3.1.4). Catalysed by L-arabinose isomerase: araA (AB3G37_11395).
* L-Ribulose 5-phosphate <=> D-Xylulose 5-phosphate (R05850, EC 5.1.3.4). Catalysed by L-ribulose-5-phosphate 4-epimerase: araD (AB3G37_15310).
